Organism: Billgrantia gudaonensis. Proteins placed by automatic annotation (unreviewed entries).

Member: long-chain-acyl-CoA dehydrogenase (EC 1.3.8.8); medium-chain acyl-CoA dehydrogenase (EC 1.3.8.7). Genes: SAMN04487954_109139 (A0A1G8XSW3)
  a long-chain 2,3-saturated fatty acyl-CoA + oxidized [electron-transfer flavoprotein] + H(+) = a long-chain (2E)-enoyl-CoA + reduced [electron-transfer flavoprotein] [RHEA:17721]
  a medium-chain 2,3-saturated fatty acyl-CoA + oxidized [electron-transfer flavoprotein] + H(+) = a medium-chain (2E)-enoyl-CoA + reduced [electron-transfer flavoprotein] [RHEA:14477]
Member: acetyl-CoA C-acyltransferase (EC 2.3.1.16). Genes: fadA (SAMN04487954_12146, A0A1G9DFB0)
  an acyl-CoA + acetyl-CoA = a 3-oxoacyl-CoA + CoA [RHEA:21564]
Member: 3-hydroxyacyl-CoA dehydrogenase (EC 1.1.1.35). Genes: SAMN04487954_12147 (A0A1G9DFH6)
  a (3S)-3-hydroxyacyl-CoA + NAD(+) = a 3-oxoacyl-CoA + NADH + H(+) [RHEA:22432]

Pathway: fatty acid beta-oxidation (lipid metabolism) in Billgrantia gudaonensis.
